Starch and sucrose metabolism - Monosiga brevicollis
KEGG pathway mbr00500
Organism: Monosiga brevicollis (Eukaryotes > Protists > other Opisthokonta > Choanoflagellates)
Genes are placed on KEGG's reference pathway by orthology. The organism may not use every step.
Class: Metabolism > Carbohydrate metabolism

Glycogen biosynthesis, glucose-1P => glycogen/starch (module M00854, complete in this genome):
Step 1: D-Glucose 1-phosphate => UDP-glucose. UTP + D-Glucose 1-phosphate <=> Diphosphate + UDP-glucose (R00289, EC 2.7.7.9). Catalysed by UTP--glucose-1-phosphate uridylyltransferase: MONBRDRAFT_38883.
Step 2: UDP-glucose => Amylose. UDP-glucose + Amylose <=> UDP + Amylose (R00292, EC 2.4.1.11). Catalysed by glycogen synthase: MONBRDRAFT_39385; glycogenin: MONBRDRAFT_1946.
Step 3: From the substrate of step 1: D-Glucose 1-phosphate => ADP-glucose. Reaction R00948. No gene is listed for this step.
Step 4: ADP-glucose => Amylose. Reaction R02421. No gene is listed for this step.
Step 5: Amylose <=> Starch (R02110, EC 2.4.1.18). Catalysed by 1,4-alpha-glucan branching enzyme: MONBRDRAFT_17492.

Glycogen degradation, glycogen => glucose-6P (module M00855, complete in this genome):
Step 1: Starch => D-Glucose 1-phosphate. Starch + Orthophosphate <=> Amylose + D-Glucose 1-phosphate (R02111, EC 2.4.1.1). Catalysed by glycogen phosphorylase: MONBRDRAFT_21041, MONBRDRAFT_32269; glycogen debranching enzyme: MONBRDRAFT_27381.
Step 2: D-Glucose 1-phosphate <=> D-Glucose 6-phosphate (R08639, EC 5.4.2.2). Catalysed by phosphoglucomutase: MONBRDRAFT_36937, MONBRDRAFT_34982.

Further reactions:
- D-Glucose => D-Glucose 6-phosphate. ATP + D-Glucose <=> ADP + D-Glucose 6-phosphate (R00299, EC 2.7.1.2). Catalysed by glucokinase: MONBRDRAFT_34533.
- alpha,alpha-Trehalose => D-Glucose. alpha,alpha-Trehalose + H2O <=> 2 D-Glucose (R00010, EC 3.2.1.28). Catalysed by alpha,alpha-trehalase: MONBRDRAFT_12356.
- D-Glucose 6-phosphate <=> D-Fructose 6-phosphate (R00771, EC 5.3.1.9). Catalysed by glucose-6-phosphate isomerase: MONBRDRAFT_34352.
- Cellobiose => D-Glucose. Cellobiose + H2O <=> 2 D-Glucose (R00306, EC 3.2.1.21). Catalysed by beta-glucosidase: MONBRDRAFT_32335, MONBRDRAFT_25926, MONBRDRAFT_23194, MONBRDRAFT_33656.
- Cellulose => Cellodextrin. Cellulose + H2O <=> Cellulose + Cellodextrin (R11307, EC 3.2.1.4). Catalysed by endoglucanase: MONBRDRAFT_8955.
- Cellodextrin => Cellobiose + D-Glucose. Cellodextrin + (n-2) H2O <=> (n-2) D-Glucose + Cellobiose (R02887, EC 3.2.1.21). Catalysed by beta-glucosidase: MONBRDRAFT_32335, MONBRDRAFT_25926, MONBRDRAFT_23194, MONBRDRAFT_33656.
- Cellodextrin <=> Cellobiose (R11308, EC 3.2.1.4). Catalysed by endoglucanase: MONBRDRAFT_8955.
- Starch => D-Glucose. Starch + H2O <=> D-Glucose + Starch (R01790, EC 3.2.1.3). Catalysed by glucoamylase: MONBRDRAFT_30836.
- Starch <=> Dextrin + Maltose (R02112, EC 3.2.1.1). Catalysed by alpha-amylase: MONBRDRAFT_28711, MONBRDRAFT_14014.
- Dextrin => D-Glucose. Dextrin + H2O <=> D-Glucose + Dextrin (R01791, EC 3.2.1.3). Catalysed by glucoamylase: MONBRDRAFT_30836.
- Maltodextrin => Maltose. Maltodextrin + H2O <=> Maltose (R11262, EC 3.2.1.1). Catalysed by alpha-amylase: MONBRDRAFT_28711, MONBRDRAFT_14014.
- D-Fructose => D-Fructose 6-phosphate. ATP + D-Fructose <=> ADP + D-Fructose 6-phosphate (R00760, EC 2.7.1.4). Catalysed by fructokinase: MONBRDRAFT_33963.
- 1,3-beta-D-Glucan => D-Glucose. 1,3-beta-D-Glucan + H2O <=> D-Glucose + 1,3-beta-D-Glucan (R00308, EC 3.2.1.58). Catalysed by glucan 1,3-beta-glucosidase: MONBRDRAFT_32819.
- beta-D-Glucoside => D-Glucose. beta-D-Glucoside + H2O <=> D-Glucose + ROH (R03527, EC 3.2.1.21). Catalysed by beta-glucosidase: MONBRDRAFT_32335, MONBRDRAFT_25926, MONBRDRAFT_23194, MONBRDRAFT_33656.

Modules complete in this genome:
- Glycogen degradation, glycogen => glucose-6P (M00855)
- Glycogen biosynthesis, glucose-1P => glycogen/starch (M00854)
